A KEGG organism pathway
Organism: Nocardia sputorum (Prokaryotes > Bacteria > Actinomycetota > Nocardia)
The steps and any description are KEGG's general ones. This genome's genes are matched to them by orthology.

[Genes]
  ppiA (IFM12276_64050): peptidyl-prolyl cis-trans isomerase [K03767; EC 5.2.1.8]

Name of this pathway: Viral life cycle - HIV-1 - Nocardia sputorum
KEGG pathway nspu03250
Class: Genetic Information Processing > Information processing in viruses
